AMP biosynthesis via de novo pathway in Pandoraea iniqua

Class: Purine metabolism. Proteins placed by automatic annotation (unreviewed entries).

Sub-pathway: AMP from IMP
Step 1 of 2: adenylosuccinate synthase (EC 6.3.4.4). Genes: purA_2 (PIN31115_00809, A0A5E4SIK6), purA (PIN31115_02394, A0A5E4V2H6)
  IMP + L-aspartate + GTP = N(6)-(1,2-dicarboxyethyl)-AMP + GDP + phosphate + 2 H(+) [RHEA:15753]
Step 2 of 2: adenylosuccinate lyase (EC 4.3.2.2). Genes: PIN31115_01288 (A0A5E4T0G8)
  N(6)-(1,2-dicarboxyethyl)-AMP = fumarate + AMP [RHEA:16853]
  (2S)-2-[5-amino-1-(5-phospho-beta-D-ribosyl)imidazole-4-carboxamido]succinate = 5-amino-1-(5-phospho-beta-D-ribosyl)imidazole-4-carboxamide + fumarate [RHEA:23920]
